Phospholipid biosynthesis in Polymorphobacter megasporae PAMC 29362

Genome GCF_018982885.2 (Alphaproteobacteria); 6 of 8 orthologous groups present.

- PlsC, 1-acyl-sn-glycerol-3-phosphate acyltransferase (COG0204; EC 2.3.1.51): KTC28_RS02995 (WP_255602402.1, 263 aa), KTC28_RS11690 (WP_216710943.1, 229 aa)
  a 1-acyl-sn-glycero-3-phosphate + an acyl-CoA = a 1,2-diacyl-sn-glycero-3-phosphate + CoA
- CdsA, CDP-diglyceride synthetase (COG0575; EC 2.7.7.41): KTC28_RS13445 (WP_255602020.1, 274 aa)
  a 1,2-diacyl-sn-glycero-3-phosphate + CTP + H(+) = a CDP-1,2-diacyl-sn-glycerol + diphosphate
- Cls, Phosphatidylserine/phosphatidylglycerophosphate/cardiolipin synthase (COG1502; EC 2.7.8.8): KTC28_RS19950 (WP_255602609.1, 458 aa)
  a CDP-1,2-diacyl-sn-glycerol + L-serine = a 1,2-diacyl-sn-glycero-3-phospho-L-serine + CMP + H(+)
- Psd, Phosphatidylserine decarboxylase (COG0688; EC 4.1.1.65): KTC28_RS14245 (WP_216707800.1, 244 aa)
  a 1,2-diacyl-sn-glycero-3-phospho-L-serine + H(+) = a 1,2-diacyl-sn-glycero-3-phosphoethanolamine + CO2
- PgsA, Phosphatidylglycerophosphate synthase (COG0558; EC 2.7.8.5): KTC28_RS14510 (WP_216708162.1, 186 aa)
  a CDP-1,2-diacyl-sn-glycerol + sn-glycerol 3-phosphate = a 1,2-diacyl-sn-glycero-3-phospho-(1'-sn-glycero-3'-phosphate) + CMP + H(+)
- PgpB, Membrane-associated phospholipid phosphatase (COG0671; EC 3.1.3.27): KTC28_RS23180 (WP_216708048.1, 222 aa)
  a 1,2-diacyl-sn-glycero-3-phospho-(1'-sn-glycero-3'-phosphate) + H2O = a 1,2-diacyl-sn-glycero-3-phospho-(1'-sn-glycerol) + phosphate
Not found in this genome: PlsB (COG2937), PgpA (COG1267)
